Lysine biosynthesis - Lactiplantibacillus argentoratensis
KEGG pathway larg00300
Organism: Lactiplantibacillus argentoratensis (Prokaryotes > Bacteria > Bacilli > Lactiplantibacillus)
Derived from the reference map by orthology, which does not show that the pathway is active here.
Class: Metabolism > Amino acid metabolism

## Lysine biosynthesis, acetyl-DAP pathway, aspartate => lysine (module M00525, complete in this genome)
Step 1: L-Aspartate => 4-Phospho-L-aspartate. ATP + L-Aspartate <=> ADP + 4-Phospho-L-aspartate (R00480, EC 2.7.2.4). Catalysed by aspartate kinase: dapG (LPA65_03935), LPA65_09370.
Step 2: 4-Phospho-L-aspartate => L-Aspartate 4-semialdehyde. L-Aspartate 4-semialdehyde + Orthophosphate + NADP+ <=> 4-Phospho-L-aspartate + NADPH + H+ (R02291, EC 1.2.1.11). Catalysed by aspartate-semialdehyde dehydrogenase: LPA65_11215.
Step 3: L-Aspartate 4-semialdehyde => (2S,4S)-4-Hydroxy-2,3,4,5-tetrahydrodipicolinate. L-Aspartate 4-semialdehyde + Pyruvate <=> (2S,4S)-4-Hydroxy-2,3,4,5-tetrahydrodipicolinate + H2O (R10147, EC 4.3.3.7). Catalysed by 4-hydroxy-tetrahydrodipicolinate synthase: dapA (LPA65_08475), dapA (LPA65_11620).
Step 4: (2S,4S)-4-Hydroxy-2,3,4,5-tetrahydrodipicolinate => 2,3,4,5-Tetrahydrodipicolinate. 2,3,4,5-Tetrahydrodipicolinate + NAD+ + H2O <=> (2S,4S)-4-Hydroxy-2,3,4,5-tetrahydrodipicolinate + NADH + H+ (R04198, EC 1.17.1.8). Catalysed by 4-hydroxy-tetrahydrodipicolinate reductase: LPA65_07495. Alternatively: 2,3,4,5-Tetrahydrodipicolinate + NADP+ + H2O <=> (2S,4S)-4-Hydroxy-2,3,4,5-tetrahydrodipicolinate + NADPH + H+ (R04199, EC 1.17.1.8). Catalysed by 4-hydroxy-tetrahydrodipicolinate reductase: LPA65_07495.
Step 5: 2,3,4,5-Tetrahydrodipicolinate => N-Acetyl-L-2-amino-6-oxopimelate. 2,3,4,5-Tetrahydrodipicolinate + Acetyl-CoA + H2O <=> N-Acetyl-L-2-amino-6-oxopimelate + CoA (R04364, EC 2.3.1.89). Catalysed by tetrahydrodipicolinate N-acetyltransferase: dapD (LPA65_09195).
Step 6: N-Acetyl-L-2-amino-6-oxopimelate => N6-Acetyl-LL-2,6-diaminoheptanedioate. N6-Acetyl-LL-2,6-diaminoheptanedioate + 2-Oxoglutarate <=> N-Acetyl-L-2-amino-6-oxopimelate + L-Glutamate (R04467, EC 2.6.1.-). Catalysed by aminotransferase: LPA65_03510, LPA65_05065, LPA65_11615.
Step 7: N6-Acetyl-LL-2,6-diaminoheptanedioate <=> LL-2,6-Diaminoheptanedioate. N6-Acetyl-LL-2,6-diaminoheptanedioate + H2O <=> Acetate + LL-2,6-Diaminoheptanedioate (R02733, EC 3.5.1.47). Catalysed by N-acetyldiaminopimelate deacetylase: LPA65_09190.
Step 8: LL-2,6-Diaminoheptanedioate <=> meso-2,6-Diaminoheptanedioate (R02735, EC 5.1.1.7). Catalysed by diaminopimelate epimerase: LPA65_08720.
Step 9: meso-2,6-Diaminoheptanedioate => L-Lysine. meso-2,6-Diaminoheptanedioate <=> L-Lysine + CO2 (R00451, EC 4.1.1.20). Catalysed by diaminopimelate decarboxylase: lysA (LPA65_06845).

## Lysine biosynthesis, succinyl-DAP pathway, aspartate => lysine (module M00016, partly present)
Step 1: L-Aspartate => 4-Phospho-L-aspartate. Reaction R00480 (dapG, LPA65_09370), as in step 1 of module M00525.
Step 2: 4-Phospho-L-aspartate => L-Aspartate 4-semialdehyde. Reaction R02291 (LPA65_11215), as in step 2 of module M00525.
Step 3: L-Aspartate 4-semialdehyde => (2S,4S)-4-Hydroxy-2,3,4,5-tetrahydrodipicolinate. Reaction R10147 (dapA), as in step 3 of module M00525.
Step 4: (2S,4S)-4-Hydroxy-2,3,4,5-tetrahydrodipicolinate => 2,3,4,5-Tetrahydrodipicolinate. Reaction R04198 (LPA65_07495), as in step 4 of module M00525. Alternatively: Reaction R04199 (LPA65_07495), as in step 4 of module M00525.
Step 5: 2,3,4,5-Tetrahydrodipicolinate => N-Succinyl-2-L-amino-6-oxoheptanedioate. Reaction R04365. No gene is listed for this step.
Step 6: N-Succinyl-2-L-amino-6-oxoheptanedioate <=> N-Succinyl-LL-2,6-diaminoheptanedioate. N-Succinyl-LL-2,6-diaminoheptanedioate + 2-Oxoglutarate <=> N-Succinyl-2-L-amino-6-oxoheptanedioate + L-Glutamate (R04475, EC 2.6.1.17). Catalysed by acetylornithine/N-succinyldiaminopimelate aminotransferase: LPA65_02250.
Step 7: N-Succinyl-LL-2,6-diaminoheptanedioate => LL-2,6-Diaminoheptanedioate. N-Succinyl-LL-2,6-diaminoheptanedioate + H2O <=> Succinate + LL-2,6-Diaminoheptanedioate (R02734, EC 3.5.1.18). Catalysed by succinyl-diaminopimelate desuccinylase: LPA65_07705, LPA65_12360.
Step 8: LL-2,6-Diaminoheptanedioate <=> meso-2,6-Diaminoheptanedioate. Reaction R02735 (LPA65_08720), as in step 8 of module M00525.
Step 9: meso-2,6-Diaminoheptanedioate => L-Lysine. Reaction R00451 (lysA), as in step 9 of module M00525.

## Further reactions
- 2-Oxoadipate <=> L-2-Aminoadipate. L-2-Aminoadipate + 2-Oxoglutarate <=> 2-Oxoadipate + L-Glutamate (R01939, EC 2.6.1.39). Catalysed by 2-aminoadipate transaminase: LPA65_13775.
- meso-2,6-Diaminoheptanedioate => UDP-N-acetylmuramoyl-L-alanyl-gamma-D-glutamyl-meso-2,6-diaminopimelate. ATP + UDP-N-acetylmuramoyl-L-alanyl-D-glutamate + meso-2,6-Diaminoheptanedioate <=> ADP + Orthophosphate + UDP-N-acetylmuramoyl-L-alanyl-gamma-D-glutamyl-meso-2,6-diaminopimelate (R02788, EC 6.3.2.13). Catalysed by UDP-N-acetylmuramoyl-L-alanyl-D-glutamate--2,6-diaminopimelate ligase: LPA65_03930.
- UDP-N-acetylmuramoyl-L-alanyl-gamma-D-glutamyl-meso-2,6-diaminopimelate => UDP-N-acetylmuramoyl-L-alanyl-D-glutamyl-6-carboxy-L-lysyl-D-alanyl-D-alanine. ATP + UDP-N-acetylmuramoyl-L-alanyl-gamma-D-glutamyl-meso-2,6-diaminopimelate + D-Alanyl-D-alanine <=> ADP + Orthophosphate + UDP-N-acetylmuramoyl-L-alanyl-D-glutamyl-6-carboxy-L-lysyl-D-alanyl-D-alanine (R04617, EC 6.3.2.10). Catalysed by UDP-N-acetylmuramoyl-tripeptide--D-alanyl-D-alanine ligase: murF (LPA65_02170).
- L-Homoserine <=> L-Aspartate 4-semialdehyde. L-Homoserine + NAD+ <=> L-Aspartate 4-semialdehyde + NADH + H+ (R01773, EC 1.1.1.3). Catalysed by homoserine dehydrogenase: LPA65_02485, LPA65_11065.
- L-Homoserine <=> L-Aspartate 4-semialdehyde. L-Homoserine + NADP+ <=> L-Aspartate 4-semialdehyde + NADPH + H+ (R01775, EC 1.1.1.3). Catalysed by homoserine dehydrogenase: LPA65_02485, LPA65_11065.

## Modules complete in this genome
- Lysine biosynthesis, acetyl-DAP pathway, aspartate => lysine (M00525)
